One subsystem of AGORA2 Lachnospiraceae nov ERR1022390, a genome-scale metabolic model of Lachnospiraceae nov ERR1022390, version 2.01: 3 reactions and 1 gene.
Reactions are grouped by the subsystem they have in other AGORA2 strains.

1. Myo-Inositol 1-Phosphatase, EC 3.1.3.25
   Water + 1D-myo-inositol 1-phosphate(2-) -> myo-inositol + hydrogenphosphate  (cytoplasm)
   Genes: ERR1022390.contigs.RAST.CDS.3395

2. Myo-Inositol 3-Phosphatase, EC 3.1.3.25
   Water + 1D-myo-inositol 3-phosphate(2-) -> myo-inositol + hydrogenphosphate  (cytoplasm)
   Genes: ERR1022390.contigs.RAST.CDS.3395

3. Myo-Inositol 4-Phosphatase, EC 3.1.3.25
   Water + 1D-myo-inositol 4-phosphate(2-) -> myo-inositol + hydrogenphosphate  (cytoplasm)
   Genes: ERR1022390.contigs.RAST.CDS.3395

Subsystem: Inositol phosphate metabolism